Glyoxylate cycle in Sphingomonas parapaucimobilis NBRC 15100

Class: Carbohydrate metabolism. Proteins placed by automatic annotation (unreviewed entries).

Sub-pathway: (S)-malate from isocitrate
Step 2 of 2: malate synthase (EC 2.3.3.9). Genes: glcB (SP5_068_00350, A0A0A1W911)
  glyoxylate + acetyl-CoA + H2O = (S)-malate + CoA + H(+) [RHEA:18181]
